One subsystem of EMBL GEMs Mycoplasma bovigenitalium 51080, a genome-scale metabolic model of Mycoplasma bovigenitalium 51080: 16 reactions and 1 gene.
The model file names no subsystems; reactions are grouped by the subsystem or pathway that their identifiers have in BiGG, VMH, KEGG or MetaCyc, so a group may be only a fragment of its pathway.

1. Fatty-acid-CoA thioesterase (tetradecanoate), EC 3.1.2.2
   H2O + Tetradecanoyl-CoA (n-C14:0CoA) => CoA + H+ + Tetradecanoate (n-C14:0)  (cytosol)

2. Acyl-[acyl-carrier-protein] synthetase (n-C14:0), EC 6.2.1.20
   Acyl carrier protein + ATP + Tetradecanoate (n-C14:0) => AMP + Myristoyl-ACP (n-C14:0ACP) + Diphosphate  (cytosol)

3. Fatty-acid-CoA thioesterase (hexadecanoate), EC 3.1.2.22
   H2O + Palmitoyl-CoA (n-C16:0CoA) => CoA + H+ + Hexadecanoate (n-C16:0)  (cytosol)

4. Acyl-[acyl-carrier-protein] synthetase  (n-C16:0), EC 6.2.1.20
   Acyl carrier protein + ATP + Hexadecanoate (n-C16:0) => AMP + Palmitoyl-ACP (n-C16:0ACP) + Diphosphate  (cytosol)

5. Fatty-acid-CoA ligase (tetradecenoate transport via vectoral Co-A coupling)
   ATP [cytosol] + CoA [cytosol] + H+ [periplasm] + Tetradecenoate (n-C14:1) [periplasm] => AMP [cytosol] + H+ [cytosol] + Diphosphate [cytosol] + Tetradecenoyl-CoA (n-C14:1CoA) [cytosol]

6. Fatty-acid-CoA thioesterase (tetradecenoate)
   H2O + Tetradecenoyl-CoA (n-C14:1CoA) => CoA + H+ + Tetradecenoate (n-C14:1)  (cytosol)

7. Fatty-acid-CoA ligase (hexadecenoate transport via vectoral Co-A coupling)
   ATP [cytosol] + CoA [cytosol] + H+ [periplasm] + Hexadecenoate (n-C16:1) [periplasm] => AMP [cytosol] + H+ [cytosol] + Hexadecenoyl-CoA (n-C16:1CoA) [cytosol] + Diphosphate [cytosol]

8. Fatty-acid-CoA thioesterase (hexadecenoate)
   H2O + Hexadecenoyl-CoA (n-C16:1CoA) => CoA + H+ + Hexadecenoate (n-C16:1)  (cytosol)

9. Acyl-[acyl-carrier-protein] synthetase  (n-C16:1)
   Acyl carrier protein + ATP + Hexadecenoate (n-C16:1) => AMP + Cis-hexadec-9-enoyl-[acyl-carrier protein] (n-C16:1) + Diphosphate  (cytosol)

10. Fatty-acid-CoA ligase (octadecanoate transport via vectoral Co-A coupling)
   ATP [cytosol] + CoA [cytosol] + H+ [periplasm] + Octadecanoate (n-C18:0) [periplasm] => AMP [cytosol] + H+ [cytosol] + Diphosphate [cytosol] + Stearoyl-CoA (n-C18:0CoA) [cytosol]

11. UTP-glucose-1-phosphate uridylyltransferase (irreversible), EC 2.7.7.9
   D-Glucose 1-phosphate + H+ + UTP => Diphosphate + UDPglucose  (cytosol)
   Genes: WP_004420435.1

12. PBP substrate translocator
   Undecaprenyl-diphospho-N-acetylmuramoyl-(N-acetylglucosamine)-L-ala-D-glu-meso-2,6-diaminopimeloyl-D-ala-D-ala [cytosol] <=> Undecaprenyl-diphospho-N-acetylmuramoyl-(N-acetylglucosamine)-L-ala-D-glu-meso-2,6-diaminopimeloyl-D-ala-D-ala [extracellular space]

13. Acyl-[acyl-carrier-protein] synthetase  (n-C18:1)
   Acyl carrier protein + ATP + Octadecenoate (n-C18:1) => AMP + Cis-octadec-11-enoyl-[acyl-carrier protein] (n-C18:1) + Diphosphate  (cytosol)

14. Acyl-[acyl-carrier-protein] synthetase  (n-C18:0), EC 6.2.1.20
   Acyl carrier protein + ATP + Octadecanoate (n-C18:0) => AMP + Octadecanoyl-ACP (n-C18:0ACP) + Diphosphate  (cytosol)

15. Acyl-[acyl-carrier-protein] synthetase  (n-C12:0), EC 6.2.1.
   Acyl carrier protein + ATP + Dodecanoate (n-C12:0) => AMP + Dodecanoyl-ACP (n-C12:0ACP) + Diphosphate  (cytosol)

16. Fatty-acyl-ACP hydrolase, EC 3.1.2.21
   Dodecanoyl-ACP (n-C12:0ACP) + H2O => Acyl carrier protein + Dodecanoate (n-C12:0) + H+  (cytosol)

Subsystem: Cell Envelope Biosynthesis